Butanoate metabolism - Halomonas cupida
KEGG pathway hck00650
Organism: Halomonas cupida (Prokaryotes > Bacteria > other Gammaproteobacteria > Halomonas)
Derived from the reference map by orthology, which does not show that the pathway is active here.
Class: Metabolism > Carbohydrate metabolism

Ketone body biosynthesis, acetyl-CoA => acetoacetate/3-hydroxybutyrate/acetone (module M00088, partly present):
(1) Acetyl-CoA <=> Acetoacetyl-CoA. 2 Acetyl-CoA <=> CoA + Acetoacetyl-CoA (R00238, EC 2.3.1.9). Catalysed by acetyl-CoA C-acetyltransferase: MRB56_01280, MRB56_14625, MRB56_16150.
(2) Acetoacetyl-CoA + Acetyl-CoA => (S)-3-Hydroxy-3-methylglutaryl-CoA. Reaction R01978. No gene is listed for this step.
(3) (S)-3-Hydroxy-3-methylglutaryl-CoA => Acetoacetate + Acetyl-CoA. (S)-3-Hydroxy-3-methylglutaryl-CoA <=> Acetyl-CoA + Acetoacetate (R01360, EC 4.1.3.4). Catalysed by hydroxymethylglutaryl-CoA lyase: MRB56_10230, MRB56_13540, MRB56_14950, MRB56_19840.
(4) Acetoacetate <=> (R)-3-Hydroxybutanoate. (R)-3-Hydroxybutanoate + NAD+ <=> Acetoacetate + NADH + H+ (R01361, EC 1.1.1.30). Catalysed by 3-hydroxybutyrate dehydrogenase: MRB56_11760.
(5) From the product of step 3: Acetoacetate => Acetone. Reaction R01366. No gene is listed for this step.

Further reactions:
* 4-Aminobutanoate <=> Succinate semialdehyde. 4-Aminobutanoate + 2-Oxoglutarate <=> Succinate semialdehyde + L-Glutamate (R01648, EC 2.6.1.19). Catalysed by 5-aminovalerate/4-aminobutyrate aminotransferase: gabT (MRB56_16760).
* Succinate semialdehyde => Succinate. Succinate semialdehyde + NAD+ + H2O <=> Succinate + NADH + H+ (R00713, EC 1.2.1.16). Catalysed by succinate-semialdehyde dehydrogenase / glutarate-semialdehyde dehydrogenase: MRB56_05535, MRB56_07855, MRB56_09370, MRB56_14815, MRB56_16755.
* Succinate semialdehyde => Succinate. Succinate semialdehyde + NADP+ + H2O <=> Succinate + NADPH + H+ (R00714, EC 1.2.1.16, 1.2.1.79). Catalysed by succinate-semialdehyde dehydrogenase / glutarate-semialdehyde dehydrogenase: MRB56_05535, MRB56_07855, MRB56_09370, MRB56_14815, MRB56_16755.
* Acetoacetate <=> Acetoacetyl-CoA. Succinyl-CoA + Acetoacetate <=> Succinate + Acetoacetyl-CoA (R00410, EC 2.8.3.5). Catalysed by 3-oxoacid CoA-transferase subunit A: MRB56_11790; 3-oxoacid CoA-transferase subunit B: MRB56_11785.
* Succinate <=> Fumarate. Quinone + Succinate <=> Hydroquinone + Fumarate (R02164, EC 1.3.5.1). Catalysed by succinate dehydrogenase flavoprotein subunit: sdhA (MRB56_16925); succinate dehydrogenase iron-sulfur subunit: MRB56_16920; succinate dehydrogenase cytochrome b subunit: sdhC (MRB56_16935); succinate dehydrogenase membrane anchor subunit: sdhD (MRB56_16930).
* (R)-Malate <=> Pyruvate. (R)-Malate + NAD+ <=> Pyruvate + CO2 + NADH + H+ (R00215, EC 1.1.1.83). Catalysed by tartrate dehydrogenase/decarboxylase / D-malate dehydrogenase: MRB56_04565, MRB56_19055.
* Pyruvate => (S)-2-Acetolactate. (S)-2-Acetolactate + CO2 <=> 2 Pyruvate (R00226, EC 2.2.1.6). Catalysed by acetolactate synthase I/II/III large subunit: MRB56_02140, MRB56_02715, MRB56_10410, MRB56_19985, MRB56_23025, MRB56_23475; acetolactate synthase I/III small subunit: ilvN (MRB56_02720).
* (R)-Acetoin <=> (R,R)-Butane-2,3-diol. (R,R)-Butane-2,3-diol + NAD+ <=> (R)-Acetoin + NADH + H+ (R02946, EC 1.1.1.4). Catalysed by (R,R)-butanediol dehydrogenase / meso-butanediol dehydrogenase / diacetyl reductase: MRB56_11055; meso-butanediol dehydrogenase / (S,S)-butanediol dehydrogenase / diacetyl reductase: MRB56_08360.
* Diacetyl => (R)-Acetoin. (R)-Acetoin + NAD+ <=> Diacetyl + NADH + H+ (R02855, EC 1.1.1.303). Catalysed by (R,R)-butanediol dehydrogenase / meso-butanediol dehydrogenase / diacetyl reductase: MRB56_11055; meso-butanediol dehydrogenase / (S,S)-butanediol dehydrogenase / diacetyl reductase: MRB56_08360.
* Diacetyl => (S)-Acetoin. Diacetyl + NADH + H+ <=> (S)-Acetoin + NAD+ (R09078, EC 1.1.1.304). Catalysed by meso-butanediol dehydrogenase / (S,S)-butanediol dehydrogenase / diacetyl reductase: MRB56_08360.
* (S)-Acetoin <=> (S,S)-Butane-2,3-diol. (S,S)-Butane-2,3-diol + NAD+ <=> (S)-Acetoin + NADH + H+ (R03707, EC 1.1.1.76). Catalysed by meso-butanediol dehydrogenase / (S,S)-butanediol dehydrogenase / diacetyl reductase: MRB56_08360.
* Crotonoyl-CoA => Butanoyl-CoA. Butanoyl-CoA + NAD+ <=> Crotonoyl-CoA + NADH + H+ (R01171, EC 1.3.1.44). Catalysed by enoyl-[acyl-carrier protein] reductase / trans-2-enoyl-CoA reductase (NAD+): MRB56_19275.
* Crotonoyl-CoA <=> (S)-3-Hydroxybutanoyl-CoA. (S)-3-Hydroxybutanoyl-CoA <=> Crotonoyl-CoA + H2O (R03026, EC 4.2.1.150, 4.2.1.17). Catalysed by short-chain-enoyl-CoA hydratase: MRB56_06995; 3-hydroxyacyl-CoA dehydrogenase / enoyl-CoA hydratase / 3-hydroxybutyryl-CoA epimerase: MRB56_16145; 3-hydroxyacyl-CoA dehydrogenase / enoyl-CoA hydratase / 3-hydroxybutyryl-CoA epimerase / enoyl-CoA isomerase: fadB (MRB56_17000).
* (S)-3-Hydroxybutanoyl-CoA <=> Acetoacetyl-CoA. (S)-3-Hydroxybutanoyl-CoA + NAD+ <=> Acetoacetyl-CoA + NADH + H+ (R01975, EC 1.1.1.35). Catalysed by 3-hydroxyacyl-CoA dehydrogenase / enoyl-CoA hydratase / 3-hydroxybutyryl-CoA epimerase: MRB56_16145; 3-hydroxyacyl-CoA dehydrogenase / enoyl-CoA hydratase / 3-hydroxybutyryl-CoA epimerase / enoyl-CoA isomerase: fadB.
* (S)-3-Hydroxybutanoyl-CoA <=> Acetoacetyl-CoA. (S)-3-Hydroxybutanoyl-CoA + NADP+ <=> Acetoacetyl-CoA + NADPH + H+ (R01976, EC 1.1.1.157). Catalysed by 3-hydroxybutyryl-CoA dehydrogenase: MRB56_06990.
* (S)-3-Hydroxybutanoyl-CoA <=> (R)-3-Hydroxybutanoyl-CoA (R03276, EC 5.1.2.3). Catalysed by 3-hydroxyacyl-CoA dehydrogenase / enoyl-CoA hydratase / 3-hydroxybutyryl-CoA epimerase: MRB56_16145; 3-hydroxyacyl-CoA dehydrogenase / enoyl-CoA hydratase / 3-hydroxybutyryl-CoA epimerase / enoyl-CoA isomerase: fadB.
* (R)-3-Hydroxybutanoyl-CoA <=> Acetoacetyl-CoA. (R)-3-Hydroxybutanoyl-CoA + NADP+ <=> Acetoacetyl-CoA + NADPH + H+ (R01977, EC 1.1.1.36). Catalysed by acetoacetyl-CoA reductase: phbB (MRB56_20620).
* (R)-3-Hydroxybutanoyl-CoA <=> Poly-beta-hydroxybutyrate. n (R)-3-Hydroxybutanoyl-CoA <=> Poly-beta-hydroxybutyrate + n CoA (R04254, EC 2.3.1.304). Catalysed by poly[(R)-3-hydroxyalkanoate] polymerase subunit PhaC: phaC (MRB56_17310).
* 4-Hydroxybutanoic acid <=> Succinate semialdehyde. 4-Hydroxybutanoic acid + NAD+ <=> Succinate semialdehyde + NADH + H+ (R01644, EC 1.1.1.61). Catalysed by 4-hydroxybutyrate dehydrogenase: MRB56_13740; 4-hydroxybutyrate dehydrogenase: MRB56_10240.
* 2-Hydroxyglutarate <=> 2-Hydroxyglutaryl-CoA. Acetyl-CoA + 2-Hydroxyglutarate <=> Acetate + 2-Hydroxyglutaryl-CoA (R04000, EC 2.8.3.12). Catalysed by glutaconate CoA-transferase, subunit A: MRB56_20950; glutaconate CoA-transferase, subunit B: MRB56_20945.
* Glutaconyl-1-CoA => Crotonoyl-CoA. Glutaconyl-1-CoA <=> Crotonoyl-CoA + CO2 (R03028, EC 1.3.8.6, 7.2.4.5). Catalysed by carboxybiotin decarboxylase: MRB56_18875.
* meso-2,3-Butanediol <=> (S)-Acetoin. meso-2,3-Butanediol + NAD+ <=> (S)-Acetoin + NADH + H+ (R10504, EC 1.1.1.-). Catalysed by (R,R)-butanediol dehydrogenase / meso-butanediol dehydrogenase / diacetyl reductase: MRB56_11055.
* meso-2,3-Butanediol <=> (R)-Acetoin. meso-2,3-Butanediol + NAD+ <=> (R)-Acetoin + NADH + H+ (R10505, EC 1.1.1.-). Catalysed by meso-butanediol dehydrogenase / (S,S)-butanediol dehydrogenase / diacetyl reductase: MRB56_08360.

Other genes on the map:
* MRB56_04680
